MapMan bin: RNA biosynthesis > transcriptional regulation > transcription factor (E2F)
Species: Physcomitrium patens
Database: MapMan bin assignment (PLAZA 5.0)
Identifier: 15.5.10
Parent bin: RNA biosynthesis > transcriptional regulation

Genes assigned to this bin (7):
LOC112273969, LOC112275367, LOC112278899, LOC112285207, LOC112287992, LOC112288956, LOC112295720
